6 > 2 > 4 > 6
Solanum tuberosum, MapMan bin assignment (Mercator4 v7, UniTato)

Identifier: 6.2.4.6
Parent bin: Nucleotide metabolism > pyrimidines > catabolism

Genes assigned to this bin (2):
- Soltu.DM.10G019110
- Soltu.DM.04G022460
